L-histidine biosynthesis in Fodinibius salinus

Class: Amino-acid biosynthesis. Proteins placed by automatic annotation (unreviewed entries).

Sub-pathway: L-histidine from 5-phospho-alpha-D-ribose 1-diphosphate
Step 1 of 9: ATP phosphoribosyltransferase (EC 2.4.2.17). Genes: hisG (LX73_2221, A0A5D3YFT7)
  1-(5-phospho-beta-D-ribosyl)-ATP + diphosphate = 5-phospho-alpha-D-ribose 1-diphosphate + ATP [RHEA:18473]
Step 3 of 9: phosphoribosyl-AMP cyclohydrolase (EC 3.5.4.19); phosphoribosyl-ATP diphosphatase (EC 3.6.1.31). Genes: hisI (LX73_2238, A0A5D3YFK1)
  1-(5-phospho-beta-D-ribosyl)-5'-AMP + H2O = 1-(5-phospho-beta-D-ribosyl)-5-[(5-phospho-beta-D-ribosylamino)methylideneamino]imidazole-4-carboxamide [RHEA:20049]
  1-(5-phospho-beta-D-ribosyl)-ATP + H2O = 1-(5-phospho-beta-D-ribosyl)-5'-AMP + diphosphate + H(+) [RHEA:22828]
Step 4 of 9: 1-(5-phosphoribosyl)-5-[(5-phosphoribosylamino)methylideneamino]imidazole-4-carboxamide isomerase (EC 5.3.1.16). Genes: hisA (LX73_2235, A0A5D3YJT9)
  1-(5-phospho-beta-D-ribosyl)-5-[(5-phospho-beta-D-ribosylamino)methylideneamino]imidazole-4-carboxamide = 5-[(5-phospho-1-deoxy-D-ribulos-1-ylimino)methylamino]-1-(5-phospho-beta-D-ribosyl)imidazole-4-carboxamide [RHEA:15469]
Step 5 of 9: imidazole glycerol-phosphate synthase (EC 4.3.2.10). Genes: hisF (LX73_2237, A0A5D3YI66)
  5-[(5-phospho-1-deoxy-D-ribulos-1-ylimino)methylamino]-1-(5-phospho-beta-D-ribosyl)imidazole-4-carboxamide + L-glutamine = D-erythro-1-(imidazol-4-yl)glycerol 3-phosphate + 5-amino-1-(5-phospho-beta-D-ribosyl)imidazole-4-carboxamide + L-glutamate + H(+) [RHEA:24793]
Step 5 of 9: imidazole glycerol-phosphate synthase (EC 4.3.2.10); glutaminase (EC 3.5.1.2). Genes: hisH (LX73_2225, A0A5D3YJS8)
  5-[(5-phospho-1-deoxy-D-ribulos-1-ylimino)methylamino]-1-(5-phospho-beta-D-ribosyl)imidazole-4-carboxamide + L-glutamine = D-erythro-1-(imidazol-4-yl)glycerol 3-phosphate + 5-amino-1-(5-phospho-beta-D-ribosyl)imidazole-4-carboxamide + L-glutamate + H(+) [RHEA:24793]
  L-glutamine + H2O = L-glutamate + NH4(+) [RHEA:15889]
Step 6 of 9: imidazoleglycerol-phosphate dehydratase (EC 4.2.1.19). Genes: hisB (LX73_2224, A0A5D3YFS1)
  D-erythro-1-(imidazol-4-yl)glycerol 3-phosphate = 3-(imidazol-4-yl)-2-oxopropyl phosphate + H2O [RHEA:11040]
Step 7 of 9: histidinol-phosphate transaminase (EC 2.6.1.9). Genes: hisC (LX73_2223, A0A5D3YIC2), hisC (LX73_0006, A0A5D3YNX7)
  L-histidinol phosphate + 2-oxoglutarate = 3-(imidazol-4-yl)-2-oxopropyl phosphate + L-glutamate [RHEA:23744]
Step 9 of 9: histidinol dehydrogenase (EC 1.1.1.23). Genes: hisD (LX73_2222, A0A5D3YHH4)
  L-histidinol + 2 NAD(+) + H2O = L-histidine + 2 NADH + 3 H(+) [RHEA:20641]
